Organism: Rhizobium aethiopicum. Proteins placed by automatic annotation (unreviewed entries).

Member: acyl phosphate:glycerol-3-phosphate acyltransferase (EC 2.3.1.275). Genes: plsY (GGD53_000286, A0A7W6Q5M7)
  an acyl phosphate + sn-glycerol 3-phosphate = a 1-acyl-sn-glycero-3-phosphate + phosphate [RHEA:34075]
Member: phosphate acyltransferase (EC 2.3.1.274). Genes: plsX (GGD53_000396, A0A7W6Q864)
  a fatty acyl-[ACP] + phosphate = an acyl phosphate + holo-[ACP] [RHEA:42292]

Pathway: phospholipid metabolism (lipid metabolism) in Rhizobium aethiopicum.
